Pyrimidine metabolism in unclassified Phascolarctobacterium (metagenomic species pangenome msp_0413)
Subsystem of Gut microbiome atlas model msp_0413, a genome-scale metabolic model of unclassified Phascolarctobacterium (metagenomic species pangenome msp_0413). It holds 52 reactions.
The model file names no subsystems; reactions are grouped by the subsystem or pathway that their identifiers have in BiGG, VMH, KEGG or MetaCyc, so a group may be only a fragment of its pathway.

1. rxn00107, EC 2.7.4.6
   ATP + 2'-Deoxy-5-hydroxymethylcytidine-5'-diphosphate <-> ADP + 2'-Deoxy-5-hydroxymethylcytidine-5'-triphosphate  (cytosol)

2. ATP:nucleoside-diphosphate phosphatransferase, EC 2.7.4.6
   ATP + UDP <-> ADP + UTP  (cytosol)

3. UTP:cytidine 5'-phosphotransferase, EC 2.7.1.48
   UTP + Cytidine -> UDP + CMP  (cytosol)

4. UTP:ammonia ligase(ADP-forming), EC 6.3.4.2
   ATP + NH3 + UTP <-> ADP + Phosphate + CTP + 2 H+  (cytosol)

5. ATP:nucleoside-diphosphate phosphatransferase, EC 2.7.4.6
   ATP + CDP <-> ADP + CTP  (cytosol)

6. UTP:ammonia ligase(ADP-forming), EC 6.3.4.2
   H2O + ATP + L-Glutamine + UTP -> ADP + Phosphate + L-Glutamate + CTP + 2 H+  (cytosol)

7. UTP:uridine 5'-phosphotransferase, EC 2.7.1.48
   UTP + Uridine -> UDP + UMP  (cytosol)

8. ATP:nucleoside-phosphate phosphotransferase, EC 2.7.4.4, 2.7.4.14, 2.7.4.22, 2.7.4.-
   ATP + UMP <-> ADP + UDP  (cytosol)

9. Uridine 5'-monophosphate phosphohydrolase, EC 3.1.3.5, 3.1.3.5
   H2O + UMP -> Phosphate + H+ + Uridine  (cytosol)

10. ATP:uridine 5'-phosphotransferase, EC 2.7.1.48
   ATP + Uridine -> ADP + UMP  (cytosol)

11. Orotidine-5'-phosphate carboxy-lyase, EC 4.1.1.23
   H+ + Orotidylic acid <-> CO2 + UMP  (cytosol)

12. GTP:uridine 5'-phosphotransferase, EC 2.7.1.48
   GTP + Uridine -> GDP + UMP  (cytosol)

13. ITP:uridine 5'-phosphotransferase, EC 2.7.1.48
   ITP + Uridine -> IDP + UMP  (cytosol)

14. Uridine:orthophosphate ribosyltransferase, EC 2.4.2.2, 2.4.2.3
   Phosphate + H+ + Uridine <-> Uracil + Ribose 1-phosphate  (cytosol)

15. UMP:pyrophosphate phosphoribosyltransferase, EC 2.4.2.9
   Uracil + PRPP -> PPi + UMP  (cytosol)

16. deoxyuridine:orthophosphate 2-deoxy-D-ribosyltransferase, EC 2.4.2.1, 2.4.2.4, 2.4.2.23, 2.4.2.2
   Phosphate + H+ + Deoxyuridine <-> Uracil + deoxyribose-1-phosphate  (cytosol)

17. dGTP:uridine 5'-phosphotransferase, EC 2.7.1.48
   dGTP + Uridine -> UMP + dGDP  (cytosol)

18. dUTP:uridine 5'-phosphotransferase, EC 2.7.1.48
   Uridine + dUTP -> UMP + dUDP  (cytosol)

19. ATP:dTMP phosphotransferase, EC 2.7.4.4, 2.7.4.9
   ATP + dUMP <-> ADP + dUDP  (cytosol)

20. ATP:nucleoside-diphosphate phosphatransferase, EC 2.7.4.6
   ATP + dUDP <-> ADP + dUTP  (cytosol)

21. dUTP nucleotidohydrolase, EC 3.6.1.19, 3.6.1.23
   H2O + dUTP -> PPi + dUMP  (cytosol)

22. 5'-nucleotidase (dUMP), EC 3.1.3.5, 3.1.3.5
   H2O + dUMP -> Phosphate + H+ + Deoxyuridine  (cytosol)

23. ATP:deoxyuridine 5'-phosphotransferase, EC 2.7.1.21
   ATP + Deoxyuridine -> ADP + dUMP  (cytosol)

24. dUTP:cytidine 5'-phosphotransferase, EC 2.7.1.48
   dUTP + Cytidine -> CMP + dUDP  (cytosol)

25. Ribonucleotide reductase: UTP, EC 1.17.4.2
   UTP + trdrd -> H2O + dUTP + trdox  (cytosol)

26. Cytidine-5'-monophosphate phosphoribo(deoxyribo)hydrolase, EC 3.2.2.10
   H2O + CMP <-> ribose-5-phosphate + Cytosine  (cytosol)

27. Cytosine aminohydrolase, EC 3.5.4.1
   H2O + H+ + Cytosine -> NH3 + Uracil  (cytosol)

28. Cytidine-5'-monophosphate phosphohydrolase, EC 3.1.3.5, 3.1.3.5
   H2O + CMP -> Phosphate + H+ + Cytidine  (cytosol)

29. ATP:cytidine 5'-phosphotransferase, EC 2.7.1.48
   ATP + Cytidine -> ADP + CMP  (cytosol)

30. GTP:cytidine 5'-phosphotransferase, EC 2.7.1.48
   GTP + Cytidine -> GDP + CMP  (cytosol)

31. ITP:cytidine 5'-phosphotransferase, EC 2.7.1.48
   ITP + Cytidine -> CMP + IDP  (cytosol)

32. Cytidine aminohydrolase, EC 3.5.4.5
   H2O + H+ + Cytidine -> NH3 + Uridine  (cytosol)

33. dGTP:cytidine 5'-phosphotransferase, EC 2.7.1.48
   dGTP + Cytidine -> CMP + dGDP  (cytosol)

34. ATP:CMP phosphotransferase, EC 2.7.4.14
   ATP + CMP <-> ADP + CDP  (cytosol)

35. Carbon-dioxide:L-glutamine amido-ligase (ADP-forming,, EC 6.3.5.5
   H2O + 2 ATP + L-Glutamine + H2CO3 -> 2 ADP + Phosphate + L-Glutamate + H+ + Carbamoylphosphate  (cytosol)

36. Carbamoyl-phosphate:L-aspartate carbamoyltransferase, EC 2.1.3.2
   L-Aspartate + Carbamoylphosphate -> Phosphate + 2 H+ + N-Carbamoyl-L-aspartate  (cytosol)

37. (S)-Dihydroorotate amidohydrolase, EC 3.5.2.3
   H2O + S-Dihydroorotate <-> H+ + N-Carbamoyl-L-aspartate  (cytosol)

38. 5-Methylcytosine aminohydrolase, EC 3.5.4.1
   H2O + H+ + 5-Methylcytosine -> NH3 + Thymine  (cytosol)

39. (S)-Dihydroorotate:(acceptor) oxidoreductase, EC 1.3.1.14, 1.3.99.11, 1.3.3.2
   NADH + H+ + Orotate -> NAD + S-Dihydroorotate  (cytosol)

40. Orotidine-5'-phosphate:pyrophosphate phosphoribosyltransferase, EC 2.4.2.10
   PRPP + Orotate -> PPi + Orotidylic acid  (cytosol)

41. ATP:dTMP phosphotransferase, EC 2.7.4.12, 2.7.4.9
   ATP + dTMP <-> ADP + dTDP  (cytosol)

42. 5,6-Dihydrouracil amidohydrolase, EC 3.5.2.2
   H2O + Hydrouracil -> H+ + 3-Ureidopropanoate  (cytosol)

43. N-Carbamoyl-beta-alanine amidohydrolase, EC 3.5.1.6
   H2O + 2 H+ + 3-Ureidopropanoate -> CO2 + NH3 + beta-Alanine  (cytosol)

44. Deoxycytidine aminohydrolase, EC 3.5.4.14, 3.5.4.5
   H2O + H+ + Deoxycytidine -> NH3 + Deoxyuridine  (cytosol)

45. 5,6-Dihydrothymine amidohydrolase, EC 3.5.2.2
   H2O + Dihydrothymine -> H+ + 3-Ureidoisobutyrate  (cytosol)

46. 3-Ureidoisobutyrate amidohydrolase, EC 3.5.1.6
   H2O + 2 H+ + 3-Ureidoisobutyrate -> CO2 + NH3 + 3-Aminoisobutanoate  (cytosol)

47. 2',3'-Cyclic UMP 3'-nucleotidohydrolase, EC 3.1.4.16
   H2O + 2',3'-Cyclic UMP -> 3'-UMP  (cytosol)

48. Uridine 3'-monophosphate phosphohydrolase, EC 3.1.3.6
   H2O + 3'-UMP -> Phosphate + H+ + Uridine  (cytosol)

49. 2',3'-Cyclic CMP 3'-nucleotidohydrolase, EC 3.1.4.16
   H2O + 2',3'-Cyclic CMP -> 3'-CMP  (cytosol)

50. Cytidine 3'-phosphate phosphohydrolase, EC 3.1.3.6
   H2O + 3'-CMP -> Phosphate + H+ + Cytidine  (cytosol)

51. TRDR, EC 1.6.4.5, 1.8.1.9
   NADP + trdrd -> NADPH + H+ + trdox  (cytosol)

52. 2'-Deoxyuridine 5'-diphosphate:oxidized-thioredoxin, EC 1.17.4.1
   UDP + trdrd -> H2O + dUDP + trdox  (cytosol)